Cobalamin transport and metabolism - Galleria mellonella (greater wax moth)
KEGG pathway gmw04980
Organism: Galleria mellonella (greater wax moth) (Eukaryotes > Animals > Insects > Lepidoptera)
Projected from a reference pathway through KEGG orthologs, so not all of it need apply to this organism.
Only part of this genome's gene assignments is listed here.
Class: Organismal Systems > Digestive system

Interactions and regulation (reference wiring, genes placed by orthology):
  [Methionine synthase]-cob(II)alamin activates 113509748 [MTRR] by binding.

Genes:
  113509748: methionine synthase reductase [K00597; EC 1.16.1.8]
  Jafrac1 (113522428): peroxiredoxin 1 isoform X1 [K13279; EC 1.11.1.24]
